One subsystem of AGORA2 Streptococcus mitis SPAR10, a genome-scale metabolic model of Streptococcus mitis SPAR10, version 2.01: 11 reactions and 11 genes.

1. adenylsuccinate lyase, EC 4.3.2.2
   N6-(1,2-Dicarboxyethyl)-AMP <=> AMP + Fumarate  (cytosol)
   Genes: (SPAR10_RS02310 or WP_004250388.1) or (WP_004250388.1 or SPAR10_RS02310)

2. adenylosuccinate lyase, EC 4.3.2.2
   (S)-2-[5-Amino-1-(5-phospho-D-ribosyl)imidazole-4-carboxamido]succinate <=> 5-Amino-1-(5-Phospho-D-ribosyl)imidazole-4-carboxamide + Fumarate  (cytosol)
   Genes: (WP_004250388.1 or SPAR10_RS02310) or (SPAR10_RS02310 or WP_004250388.1)

3. Phosphoribosylaminoimidazolecarboxamide Formyltransferase, EC 2.1.2.3
   10-Formyltetrahydrofolate + 5-Amino-1-(5-Phospho-D-ribosyl)imidazole-4-carboxamide <=> 5-Formamido-1-(5-phospho-D-ribosyl)imidazole-4-carboxamide + 5,6,7,8-Tetrahydrofolate  (cytosol)
   Genes: 1159208.3.22_12.peg

4. IMP Cyclohydrolase, EC 2.1.2.3, 3.5.4.10
   H2O + IMP <=> 5-Formamido-1-(5-phospho-D-ribosyl)imidazole-4-carboxamide  (cytosol)
   Genes: 1159208.3.22_12.peg

5. Glutamine Phosphoribosyldiphosphate Amidotransferase, EC 2.4.2.14
   L-glutamine + H2O + 5-Phospho-alpha-D-ribose 1-diphosphate => L-glutamate + Diphosphate + 5-Phospho-beta-D-ribosylamine  (cytosol)
   Genes: 1159208.3.19.peg

6. phosphoribosylglycinamide synthetase, EC 6.3.4.13
   ATP + Glycine + 5-Phospho-beta-D-ribosylamine => ADP + N1-(5-Phospho-D-ribosyl)glycinamide + H+ + phosphate  (cytosol)
   Genes: 1159208.3.23.peg

7. phosphoribosylglycinamide formyltransferase, irreversible, EC 2.1.2.2
   10-Formyltetrahydrofolate + N1-(5-Phospho-D-ribosyl)glycinamide => N2-Formyl-N1-(5-phospho-D-ribosyl)glycinamide + H+ + 5,6,7,8-Tetrahydrofolate  (cytosol)
   Genes: 1159208.3.21_3.peg

8. Phosphoribosylformylglycinamidine Synthase, EC 6.3.5.3
   ATP + N2-Formyl-N1-(5-phospho-D-ribosyl)glycinamide + L-glutamine + H2O => ADP + 2-(Formamido)-N1-(5-phospho-D-ribosyl)acetamidine + L-glutamate + H+ + phosphate  (cytosol)
   Genes: 1159208.3.18_5_6.peg or 1159208.3.18_5_6.peg

9. phosphoribosylaminoimidazole synthase, EC 6.3.3.1
   ATP + 2-(Formamido)-N1-(5-phospho-D-ribosyl)acetamidine => ADP + 5-amino-1-(5-phospho-D-ribosyl)imidazole + 2 H+ + phosphate  (cytosol)
   Genes: 1159208.3.20_8.peg

10. Phosphoribosylaminoimidazole carboxylase, EC 4.1.1.21
   5-amino-1-(5-phospho-D-ribosyl)imidazole + ATP + Bicarbonate => 5-amino-1-(5-phospho-D-ribosyl)imidazole-4-carboxylate + ADP + H+ + phosphate  (cytosol)
   Genes: 1159208.3.24_22.peg or 1159208.3.25_9.peg

11. phosphoribosylaminoimidazolesuccinocarboxamide synthase, EC 6.3.2.6
   5-amino-1-(5-phospho-D-ribosyl)imidazole-4-carboxylate + L-aspartate + ATP => (S)-2-[5-Amino-1-(5-phospho-D-ribosyl)imidazole-4-carboxamido]succinate + ADP + H+ + phosphate  (cytosol)
   Genes: 1159208.3.17_10.peg

Subsystem: Purine synthesis